# Protein modification > phosphorylation > TKL protein kinase superfamily > G-Lectin protein kinase families > protein kinase (SD-2)

Organism: Chenopodium quinoa
Source: MapMan bin assignment (MapMan store resource 546)

Genes assigned to this bin (27):
- aur62031508-ra
- aur62016343-ra
- aur62019176-ra
- aur62021882-ra
- aur62023590-ra
- aur62011525-ra
- aur62014877-ra
- aur62023802-ra
- aur62000235-ra
- aur62002386-ra
- aur62024412-ra
- aur62021077-ra
- aur62033724-ra
- aur62004672-ra
- aur62000007-ra
- aur62037358-ra
- aur62026007-ra
- aur62023591-ra
- aur62004671-ra
- aur62006585-ra
- aur62012397-ra
- aur62002385-ra
- aur62006582-ra
- aur62031455-ra
- aur62031085-ra
- aur62031509-ra
- aur62021883-ra

Identifier: 18.4.1.24.2
Parent bin: Protein modification > phosphorylation > TKL protein kinase superfamily > G-Lectin protein kinase families
